Organism: Asparagus officinalis
Source: MapMan bin assignment (PLAZA 5.0)

3'-hydroxylase (2):
evm.TU.AsparagusV1_04.1113.V1.1, evm.TU.AsparagusV1_08.1735.V1.1

MapMan bin: Secondary metabolism > phenolics > flavonoid biosynthesis > dihydroflavonols
Identifier: 9.2.2.5
Parent bin: Secondary metabolism > phenolics > flavonoid biosynthesis
Child terms with annotated genes: Secondary metabolism > phenolics > flavonoid biosynthesis > dihydroflavonols > flavonoid 3'-hydroxylase (2)
